One subsystem of AGORA2 Streptococcus downei F0415, a genome-scale metabolic model of Streptococcus downei F0415, version 2.01: 9 reactions and 9 genes.

reaction | equation | compartment | EC | gene rule | PMID
5aizc decarboxylase | 5-amino-1-(5-phospho-D-ribosyl)imidazole-4-carboxylate + H+ -> 5-amino-1-(5-phospho-D-ribosyl)imidazole + CO2 | cytosol | 4.1.1.21 | (Streptococcus_downei_F0415__.RAST.CDS.834 and Streptococcus_downei_F0415__.RAST.CDS.835) or Streptococcus_downei_F0415__.RAST.CDS.835 or Streptococcus_downei_F0415__.RAST.CDS.834 | -
Adenosine Deaminase | Adenosine + H2O + H+ -> Inosine + Ammonium | cytosol | 3.5.4.4 | Streptococcus_downei_F0415__.RAST.CDS.1836 | -
Purine-Nucleoside Phosphorylase (Inosine) | Inosine + phosphate <-> Hypoxanthine + alpha-D-Ribose 1-phosphate | cytosol | 2.4.2.1, 2.4.2.15 | Streptococcus_downei_F0415__.RAST.CDS.1791 or Streptococcus_downei_F0415__.RAST.CDS.832 or Streptococcus_downei_F0415__.RAST.CDS.1788 | -
Purine-Nucleoside Phosphorylase (Deoxyinosine) | Deoxyinosine + phosphate <-> 2-Deoxy-D-ribose 1-phosphate + Hypoxanthine | cytosol | 2.4.2.1, 2.4.2.4 | Streptococcus_downei_F0415__.RAST.CDS.1788 or Streptococcus_downei_F0415__.RAST.CDS.832 or Streptococcus_downei_F0415__.RAST.CDS.1791 | -
Purine-Nucleoside Phosphorylase (Deoxyadenosine) | 2-deoxyadenosine + phosphate <-> 2-Deoxy-D-ribose 1-phosphate + Adenine | cytosol | 2.4.2.1 | Streptococcus_downei_F0415__.RAST.CDS.1791 or Streptococcus_downei_F0415__.RAST.CDS.1788 or Streptococcus_downei_F0415__.RAST.CDS.832 | -
Purine-Nucleoside Phosphorylase (Deoxyguanosine) | Deoxyguanosine + phosphate <-> 2-Deoxy-D-ribose 1-phosphate + Guanine | cytosol | 2.4.2.1, 2.4.2.4 | Streptococcus_downei_F0415__.RAST.CDS.1791 or Streptococcus_downei_F0415__.RAST.CDS.832 or Streptococcus_downei_F0415__.RAST.CDS.1788 | -
Purine-Nucleoside Phosphorylase (Guanosine) | Guanosine + phosphate <-> Guanine + alpha-D-Ribose 1-phosphate | cytosol | 2.4.2.1, 2.4.2.15 | Streptococcus_downei_F0415__.RAST.CDS.1791 or Streptococcus_downei_F0415__.RAST.CDS.832 or Streptococcus_downei_F0415__.RAST.CDS.1788 | -
5-Nucleotidase (IMP) | H2O + IMP -> Inosine + phosphate | cytosol | 3.1.3.5, 3.1.3.99 | Streptococcus_downei_F0415__.RAST.CDS.1442 or Streptococcus_downei_F0415__.RAST.CDS.1765 | -
Xanthine phosphoribosyltransferase, reversible | Diphosphate + Xanthosine 5-phosphate <-> 5-Phospho-alpha-D-ribose 1-diphosphate + Xanthine | cytosol | 2.4.2.22, 2.4.2.8 | Streptococcus_downei_F0415__.RAST.CDS.696 | -

Subsystem: Purine catabolism